Glycine, serine and threonine metabolism in unclassified Bacteroides (metagenomic species pangenome msp_0102)
Subsystem of Gut microbiome atlas model msp_0102, a genome-scale metabolic model of unclassified Bacteroides (metagenomic species pangenome msp_0102). It holds 25 reactions.
The model file names no subsystems; reactions are grouped by the subsystem or pathway that their identifiers have in BiGG, VMH, KEGG or MetaCyc, so a group may be only a fragment of its pathway.

1. Succinyl-CoA:glycine C-succinyl-transferase(decarboxylating) (rxn00274), EC 2.3.1.29, 2.3.1.37
   CoA + L-2-Amino-acetoacetate → Acetyl-CoA + Glycine  (cytosol)

2. Aminoacetic acid:oxygen oxidoreductase (deaminating) (rxn00269), EC 1.4.3.3, 1.4.3.19
   H2O + O2 + Glycine → NH3 + H2O2 + Glyoxalate  (cytosol)

3. L-Serine:glyoxylate aminotransferase (rxn00424), EC 2.6.1.45
   Glyoxalate + L-Serine ⇌ Glycine + Hydroxypyruvate  (cytosol)

4. L-Threonine acetaldehyde-lyase (rxn00541), EC 4.1.2.5
   Glycine + Acetaldehyde → L-Threonine  (cytosol)

5. L-threonine ammonia-lyase (rxn00737), EC 4.3.1.19
   L-Threonine → NH3 + 2-Oxobutyrate  (cytosol)

6. 5,10-Methylenetetrahydrofolate:glycine hydroxymethyltransferase (rxn00692), EC 2.1.2.1
   H2O + Glycine + 5-10-Methylenetetrahydrofolate ⇌ L-Serine + Tetrahydrofolate  (cytosol)

7. L-serine ammonia-lyase (rxn00165), EC 4.2.1.13, 4.3.1.15, 4.3.1.17, 4.3.1.19
   L-Serine → NH3 + Pyruvate  (cytosol)

8. L-Serine:pyruvate aminotransferase (rxn00422), EC 2.6.1.51
   Pyruvate + L-Serine ⇌ L-Alanine + Hydroxypyruvate  (cytosol)

9. L-Serine hydro-lyase (adding indoleglycerol-phosphate) (rxn01964), EC 4.2.1.20
   L-Serine + Indoleglycerol phosphate → H2O + L-Tryptophan + Glyceraldehyde3-phosphate  (cytosol)

10. CDPdiacylglycerol:L-serine 3-O-phosphatidyltransferase (rxn06044), EC 2.7.8.8
   L-Serine + CDP-diacylglycerol → CMP + H+ + ps_BS  (cytosol)

11. S-aminomethyldihydrolipoylprotein:(6S)-tetrahydrofolate (rxn06600), EC 2.1.2.10
   Tetrahydrofolate + S-Aminomethyldihydrolipoylprotein ⇌ NH3 + 5-10-Methylenetetrahydrofolate + Dihydrolipolprotein  (cytosol)

12. dihydrolipoylprotein:NAD+ oxidoreductase (rxn06493), EC 1.8.1.4
   NAD + Dihydrolipolprotein ⇌ NADH + H+ + Lipoylprotein  (cytosol)

13. glycine:lipoylprotein oxidoreductase (decarboxylating and (rxn06377), EC 1.4.4.2
   Glycine + H+ + Lipoylprotein → CO2 + S-Aminomethyldihydrolipoylprotein  (cytosol)

14. ATP:L-aspartate 4-phosphotransferase (rxn00337), EC 2.7.2.4
   ATP + L-Aspartate + H+ ⇌ ADP + 4-Phospho-L-aspartate  (cytosol)

15. L-Aspartate-4-semialdehyde:NADP+ oxidoreductase (phosphorylating) (rxn01643), EC 1.2.1.11
   NADP + Phosphate + L-Aspartate4-semialdehyde ⇌ NADPH + 4-Phospho-L-aspartate  (cytosol)

16. L-O-Phosphoserine phosphohydrolase (rxn00420), EC 3.1.3.3
   H2O + phosphoserine → Phosphate + L-Serine + H+  (cytosol)

17. L-Threonine:NAD+ oxidoreductase (rxn01068), EC 1.1.1.103
   NADH + H+ + L-2-Amino-acetoacetate → NAD + L-Threonine  (cytosol)

18. O-Phospho-L-homoserine phospho-lyase (adding water) (rxn01069), EC 4.2.3.1, 4.2.99.2
   H2O + O-Phospho-L-homoserine → Phosphate + H+ + L-Threonine  (cytosol)

19. L-Homoserine:NAD+ oxidoreductase (rxn01301), EC 1.1.1.3
   NADH + H+ + L-Aspartate4-semialdehyde → NAD + L-Homoserine  (cytosol)

20. L-Homoserine:NADP+ oxidoreductase (rxn01302), EC 1.1.1.3
   NADPH + H+ + L-Aspartate4-semialdehyde → NADP + L-Homoserine  (cytosol)

21. L-Allothreonine acetaldehyde-lyase (rxn04142), EC 4.1.2.5
   L-Allothreonine → Glycine + Acetaldehyde  (cytosol)

22. 3-Phospho-D-glycerate:NAD+ 2-oxidoreductase (rxn01101), EC 1.1.1.95
   NADH + H+ + 3-Phosphonooxypyruvate → NAD + 3-Phosphoglycerate  (cytosol)

23. 3-Phosphoserine:2-oxoglutarate aminotransferase (rxn02914), EC 2.6.1.52
   2-Oxoglutarate + phosphoserine ⇌ L-Glutamate + 3-Phosphonooxypyruvate  (cytosol)

24. L-2,4-diaminobutyrate:2-oxoglutarate 4-aminotransferase (rxn04786), EC 2.6.1.76
   L-Glutamate + L-Aspartate4-semialdehyde ⇌ 2-Oxoglutarate + L-2,4-Diaminobutyrate  (cytosol)

25. L-2,4-diaminobutanoate carboxy-lyase (rxn07465), EC 4.1.1.86
   H+ + L-2,4-Diaminobutyrate → CO2 + 1,3-Propanediamine  (cytosol)